Carotenoid biosynthesis - Bordetella holmesii ATCC 51541
KEGG pathway bho00906
Organism: Bordetella holmesii ATCC 51541 (Prokaryotes > Bacteria > Betaproteobacteria > Bordetella)
The steps and any description are KEGG's general ones. This genome's genes are matched to them by orthology.
Class: Metabolism > Metabolism of terpenoids and polyketides

Reactions
  Geranylgeranyl diphosphate => Prephytoene diphosphate. 2 Geranylgeranyl diphosphate <=> Diphosphate + Prephytoene diphosphate (R02065, EC 2.5.1.32). Catalysed by 15-cis-phytoene synthase: hpnD (D560_2908).
  Prephytoene diphosphate => 15-cis-Phytoene. Prephytoene diphosphate <=> Diphosphate + 15-cis-Phytoene (R04218, EC 2.5.1.32). Catalysed by 15-cis-phytoene synthase: hpnD.
  Prephytoene diphosphate => 15-cis-Phytoene. Prephytoene diphosphate <=> all-trans-Phytoene + Diphosphate (R07270, EC 2.5.1.32). Catalysed by 15-cis-phytoene synthase: hpnD.
